Carbohydrate-active enzymes of one genome, by CAZy family (locus or protein name [GenBank protein]).
Glycoside Hydrolases (GH) in 125 proteins; GlycosylTransferases (GT) in 47 proteins; Polysaccharide Lyases (PL) in 8 proteins; Carbohydrate Esterases (CE) in 7 proteins; Carbohydrate-Binding Modules (CBM) in 20 proteins

GH1 (13): SAMN02745906_4019 [SEU01988.1]; SAMN02745906_2824 [SET89924.1]; SAMN02745906_3514 [SET96931.1]; SAMN02745906_4315 [SEU04537.1]; SAMN02745906_2235 [SET82791.1]; SAMN02745906_0467 [SET57686.1]; SAMN02745906_2939 [SET91164.1]; SAMN02745906_4301 [SEU04426.1]; SAMN02745906_4545 [SEU06356.1]; SAMN02745906_2854 [SET90244.1]; SAMN02745906_1605 [SET74866.1]; SAMN02745906_3264 [SET94532.1]; SAMN02745906_1284 [SET70894.1]
GH2 (9): SAMN02745906_0450 [SET57422.1]; SAMN02745906_4788 [SEU08401.1]; SAMN02745906_4088 [SEU02472.1]; SAMN02745906_2625 [SET87559.1]; SAMN02745906_1123 [SET68766.1]; SAMN02745906_3103 [SET92908.1]; SAMN02745906_0893 [SET65119.1]; SAMN02745906_3268 [SET94562.1]; SAMN02745906_1115 [SET68639.1]
GH3 (6): SAMN02745906_3815 [SEU00080.1]; SAMN02745906_2736 [SET88834.1]; SAMN02745906_3225 [SET94154.1]; SAMN02745906_4416 [SEU05258.1]; SAMN02745906_1928 [SET79057.1]; SAMN02745906_3814 [SEU00071.1]
GH4 (14): SAMN02745906_3064 [SET92609.1]; SAMN02745906_4541 [SEU06322.1]; SAMN02745906_0143 [SET51386.1]; SAMN02745906_3229 [SET94207.1]; SAMN02745906_1545 [SET74104.1]; SAMN02745906_0169 [SET51964.1]; SAMN02745906_4506 [SEU06023.1]; SAMN02745906_4346 [SEU04764.1]; SAMN02745906_0162 [SET51798.1]; SAMN02745906_1530 [SET73907.1]; SAMN02745906_1259 [SET70585.1]; SAMN02745906_0643 [SET60802.1]; SAMN02745906_0530 [SET58800.1]; SAMN02745906_4751 [SEU08117.1]
GH5 (1): SAMN02745906_1927 [SET79047.1]
GH13 (5): SAMN02745906_0133 [SET51195.1]; SAMN02745906_0033 [SET49180.1]; SAMN02745906_4139 [SEU02892.1]; SAMN02745906_0140 [SET51338.1]; SAMN02745906_3033 [SET92238.1]
GH18 (2): SAMN02745906_2977 [SET91583.1]; SAMN02745906_4366 [SEU04925.1]
GH23 (1): SAMN02745906_3145 [SET93206.1]
GH25 (2): SAMN02745906_3443 [SET96139.1]; SAMN02745906_0561 [SET59461.1]
GH28 (1): SAMN02745906_0330 [SET55359.1]
GH28+PL9 (1): SAMN02745906_3046 [SET92437.1]
GH29 (1): SAMN02745906_2013 [SET79943.1]
GH31 (4): SAMN02745906_0442 [SET57296.1]; SAMN02745906_4226 [SEU03682.1]; SAMN02745906_0732 [SET62262.1]; SAMN02745906_4228 [SEU03699.1]
GH31+CBM35 (1): SAMN02745906_0443 [SET57305.1]
GH31+CBM35+CBM35+CBM61 (1): SAMN02745906_0444 [SET57319.1]
GH33 (1): neuraminidase [SET85419.1]
GH36 (2): SAMN02745906_3937 [SEU01183.1]; SAMN02745906_4351 [SEU04805.1]
GH38 (4): SAMN02745906_0449 [SET57403.1]; SAMN02745906_0106 [SET50613.1]; SAMN02745906_3044 [SET92417.1]; SAMN02745906_1529 [SET73890.1]
GH42 (1): SAMN02745906_0125 [SET51044.1]
GH43 (2): SAMN02745906_2752 [SET89066.1]; SAMN02745906_0717 [SET62014.1]
GH43+CBM91 (1): SAMN02745906_0718 [SET62023.1]
GH46 (1): SAMN02745906_4507 [SEU06030.1]
GH51 (3): SAMN02745906_0719 [SET62042.1]; SAMN02745906_0724 [SET62138.1]; SAMN02745906_3283 [SET94664.1]
GH63 (1): SAMN02745906_0032 [SET49170.1]
GH65 (5): SAMN02745906_0031 [SET49151.1]; SAMN02745906_2391 [SET84809.1]; SAMN02745906_4089 [SEU02475.1]; SAMN02745906_2392 [SET84823.1]; SAMN02745906_0437 [SET57222.1]
GH67 (1): SAMN02745906_0917 [SET65514.1]
GH73 (1): SAMN02745906_0634 [SET60659.1]
GH77 (1): SAMN02745906_3549 [SET97268.1]
GH88 (5): SAMN02745906_0813 [SET63721.1]; SAMN02745906_2014 [SET79949.1]; SAMN02745906_4732 [SEU07984.1]; SAMN02745906_1116 [SET68652.1]; SAMN02745906_1417 [SET72495.1]
GH94 (2): SAMN02745906_2375 [SET84632.1]; SAMN02745906_3519 [SET96983.1]
GH105 (6): SAMN02745906_4753 [SEU08132.1]; SAMN02745906_4782 [SEU08345.1]; SAMN02745906_3038 [SET92327.1]; SAMN02745906_2605 [SET87383.1]; SAMN02745906_3588 (fragment) [SET97662.1]; SAMN02745906_0324 [SET55199.1]
GH112 (1): SAMN02745906_2015 [SET79962.1]
GH117 (1): SAMN02745906_0878 [SET64865.1]
GH123 (1): SAMN02745906_2634 [SET87647.1]
GH125 (2): SAMN02745906_0436 [SET57195.1]; SAMN02745906_1541 [SET74067.1]
GH127 (1): SAMN02745906_1040 [SET67497.1]
GH129 (1): SAMN02745906_0184 [SET52246.1]
GH136+CBMnc (1): SAMN02745906_2274 [SET83278.1]
GH151 (1): SAMN02745906_3769 [SET99554.1]
GH154 (2): SAMN02745906_3096 [SET92861.1]; SAMN02745906_1117 [SET68668.1]
GH170 (3): SAMN02745906_4632 [SEU07099.1]; SAMN02745906_4548 [SEU06379.1]; SAMN02745906_0843 [SET64296.1]
GH171 (1): SAMN02745906_3226 [SET94170.1]
GH190 (1): SAMN02745906_0577 [SET59771.1]
GT1 (3): SAMN02745906_0884 [SET64955.1]; SAMN02745906_4447 (fragment) [SEU05554.1]; SAMN02745906_4446 (fragment) [SEU05545.1]
GT2 (17): SAMN02745906_3406 [SET95755.1]; SAMN02745906_3444 [SET96143.1]; SAMN02745906_3213 [SET94046.1]; SAMN02745906_3470 [SET96450.1]; SAMN02745906_3204 [SET93918.1]; SAMN02745906_3212 [SET94034.1]; SAMN02745906_0395 [SET56509.1]; SAMN02745906_3408 [SET95777.1]; SAMN02745906_3200 [SET93880.1]; SAMN02745906_4453 [SEU05606.1]; SAMN02745906_3473 [SET96483.1]; SAMN02745906_3477 [SET96522.1]; SAMN02745906_2128 [SET81443.1]; SAMN02745906_3205 [SET93929.1]; SAMN02745906_3480 [SET96556.1]; SAMN02745906_3481 [SET96562.1]; SAMN02745906_4449 [SEU05573.1]
GT2+GT2 (1): SAMN02745906_3407 [SET95770.1]
GT2+GT4 (1): SAMN02745906_3432 [SET96017.1]
GT2+GTnc (1): SAMN02745906_3453 [SET96232.1]
GT4 (3): SAMN02745906_3427 [SET95973.1]; SAMN02745906_3431 [SET96009.1]; SAMN02745906_3437 [SET96069.1]
GT4+GT4 (1): SAMN02745906_3435 [SET96050.1]
GT5 (1): SAMN02745906_2875 [SET90466.1]
GT8 (3): SAMN02745906_3436 [SET96060.1]; SAMN02745906_4095 [SEU02522.1]; SAMN02745906_3482 [SET96577.1]
GT28 (1): SAMN02745906_4162 [SEU03124.1]
GT32 (1): SAMN02745906_4448 [SEU05562.1]
GT35 (2): SAMN02745906_0240 [SET53267.1]; SAMN02745906_2519 [SET86266.1]
GT51 (4): SAMN02745906_2751 [SET89048.1]; SAMN02745906_0602 [SET60163.1]; SAMN02745906_2334 [SET84136.1]; SAMN02745906_0940 [SET65922.1]
GT84+GH189 (1): SAMN02745906_2376 [SET84643.1]
GT99 (1): SAMN02745906_3430 [SET95995.1]
GT119 (3): SAMN02745906_2078 [SET80787.1]; SAMN02745906_1589 [SET74666.1]; SAMN02745906_1800 [SET77317.1]
GTnc (1): SAMN02745906_4561 [SEU06483.1]
PL8 (1): SAMN02745906_1555 [SET74231.1]
PL8+CBMnc (1): SAMN02745906_2273 [SET83267.1]
PL12 (2): SAMN02745906_3894 [SEU00790.1]; SAMN02745906_4733 [SEU07992.1]
PL17 (1): SAMN02745906_2996 [SET91754.1]
PL22 (1): SAMN02745906_1368 [SET71872.1]
PL33 (1): SAMN02745906_1109 [SET68569.1]
CE4 (3): SAMN02745906_4485 [SEU05861.1]; SAMN02745906_3085 [SET92783.1]; SAMN02745906_2131 [SET81476.1]
CE8 (1): SAMN02745906_1769 [SET76962.1]
CE9 (2): SAMN02745906_1260 [SET70600.1]; SAMN02745906_4401 [SEU05172.1]
CE20 (1): SAMN02745906_0921 [SET65628.1]
CBM34+GH13 (1): SAMN02745906_3779 [SET99658.1]
CBM48+GH13 (3): SAMN02745906_3848 [SEU00412.1]; SAMN02745906_4138 [SEU02885.1]; SAMN02745906_3555 [SET97328.1]
CBM50 (3): SAMN02745906_4427 [SEU05358.1]; SAMN02745906_3217 [SET94084.1]; SAMN02745906_0015 [SET48664.1]
CBM50+CBM50 (1): SAMN02745906_4245 [SEU03865.1]
CBM50+CBM50+CBM50+CBM50 (1): SAMN02745906_2835 [SET90038.1]
CBM50+CBM50+GH18 (4): SAMN02745906_3875 [SEU00635.1]; SAMN02745906_0754 [SET62659.1]; SAMN02745906_1081 [SET68115.1]; SAMN02745906_0387 [SET56373.1]
CBM50+GH18 (1): SAMN02745906_3879 (fragment) [SEU00666.1]

Name of this entry: Lacrimispora sphenoides JCM 1415 ATCC 19403.